L-threonine degradation via propanoate pathway in Tepidibacter thalassicus DSM 15285

Class: Amino-acid degradation. Proteins placed by automatic annotation (unreviewed entries).

Sub-pathway: propanoate from L-threonine
Step 1 of 4: threonine ammonia-lyase (EC 4.3.1.19). Genes: SAMN02744040_00030 (A0A1M5NHJ3)
  L-threonine = 2-oxobutanoate + NH4(+) [RHEA:22108]
